Organism: Anoxybacillus suryakundensis. Proteins placed by automatic annotation (unreviewed entries).

Sub-pathway: cob(II)yrinate a,c-diamide from sirohydrochlorin (anaerobic route)
Step 6 of 10: cobalt-precorrin-5B (C(1))-methyltransferase (EC 2.1.1.195). Genes: cbiD (Ga0061060_103150, A0A0K6GKQ3)
  Co-precorrin-5B + S-adenosyl-L-methionine = Co-precorrin-6A + S-adenosyl-L-homocysteine [RHEA:26285]
Step 10 of 10: cobyrinate a,c-diamide synthase (glutamine-hydrolyzing) (EC 6.3.5.11). Genes: cbiA (Ga0061060_103155, A0A0K6GKQ8)
  cob(II)yrinate + 2 L-glutamine + 2 ATP + 2 H2O = cob(II)yrinate a,c diamide + 2 L-glutamate + 2 ADP + 2 phosphate + 2 H(+) [RHEA:26289]

Sub-pathway: adenosylcobalamin from cob(II)yrinate a,c-diamide
Step 2 of 7: corrinoid adenosyltransferase (EC 2.5.1.17). Genes: Ga0061060_104136 (A0A0K6GLC2)
  2 cob(II)yrinate a,c diamide + reduced [electron-transfer flavoprotein] + 2 ATP = 2 adenosylcob(III)yrinate a,c-diamide + 2 triphosphate + oxidized [electron-transfer flavoprotein] + 3 H(+) [RHEA:11528]
  2 cob(II)alamin + reduced [electron-transfer flavoprotein] + 2 ATP = 2 adenosylcob(III)alamin + 2 triphosphate + oxidized [electron-transfer flavoprotein] + 3 H(+) [RHEA:28671]
Step 5 of 7: adenosylcobinamide-phosphate guanylyltransferase (EC 2.7.7.62); adenosylcobinamide kinase (EC 2.7.1.156). Genes: Ga0061060_104140 (A0A0K6GLV4)
  adenosylcob(III)inamide phosphate + GTP + H(+) = adenosylcob(III)inamide-GDP + diphosphate [RHEA:22712]
  adenosylcob(III)inamide + GTP = adenosylcob(III)inamide phosphate + GDP + H(+) [RHEA:15765]
  adenosylcob(III)inamide + ATP = adenosylcob(III)inamide phosphate + ADP + H(+) [RHEA:15769]
Step 7 of 7: adenosylcobinamide-GDP ribazoletransferase (EC 2.7.8.26). Genes: cobS (Ga0061060_104139, A0A0K6GLK6)
  alpha-ribazole 5'-phosphate + adenosylcob(III)inamide-GDP = adenosylcob(III)alamin 5'-phosphate + GMP + H(+) [RHEA:23560]
  alpha-ribazole + adenosylcob(III)inamide-GDP = adenosylcob(III)alamin + GMP + H(+) [RHEA:16049]

Not placed at a step:
Member: threonine-phosphate decarboxylase (EC 4.1.1.81). Genes: Ga0061060_104141 (A0A0K6GLC7)
  O-phospho-L-threonine + H(+) = (R)-1-aminopropan-2-yl phosphate + CO2 [RHEA:11492]
Other members. Genes: Ga0061060_103146 (A0A0K6GKT5), Ga0061060_103151 (A0A0K6GKT9), cobQ (Ga0061060_103156, A0A0K6GKU5), cbiN (Ga0061060_103143, A0A0K6GKZ8), Ga0061060_103148 (A0A0K6GL03), Ga0061060_103153 (A0A0K6GL07), Ga0061060_103149 (A0A0K6GL92), cbiM (Ga0061060_103142, A0A0K6GLE1), Ga0061060_103152 (A0A0K6GLE8), Ga0061060_104137 (A0A0K6GLF7), cobD (Ga0061060_104142, A0A0K6GLG1)

Pathway: adenosylcobalamin biosynthesis (cofactor biosynthesis) in Anoxybacillus suryakundensis.
